Uracil degradation via oxidative pathway in Thermostaphylospora chromogena

Class: Pyrimidine metabolism. Proteins placed by automatic annotation (unreviewed entries).

Sub-pathway: malonate and urea from uracil
Step 2 of 3: barbiturase (EC 3.5.2.1). Genes: SAMN04489764_4853 (A0A1H1HV10)
  barbiturate + H2O = 3-oxo-3-ureidopropanoate [RHEA:18653]
